Peptidoglycan biosynthesis in Streptomyces chattanoogensis

Class: Cell wall biogenesis. Proteins placed by automatic annotation (unreviewed entries).

Member: D-alanine--D-alanine ligase (EC 6.3.2.4). Genes: ddl (ADL29_03075, A0A0N0H4I3)
  2 D-alanine + ATP = D-alanyl-D-alanine + ADP + phosphate + H(+) [RHEA:11224]
Member: UDP-N-acetylmuramate dehydrogenase (EC 1.3.1.98). Genes: murB (ADL29_25185, A0A0N0XT01), murB (ADL29_20505, A0A0N0XUK5)
  UDP-N-acetyl-alpha-D-muramate + NADP(+) = UDP-N-acetyl-3-O-(1-carboxyvinyl)-alpha-D-glucosamine + NADPH + H(+) [RHEA:12248]
Member: UDP-N-acetylmuramoyl-L-alanine--D-glutamate ligase (EC 6.3.2.9). Genes: murD (ADL29_22955, A0A0N0XTK6)
  UDP-N-acetyl-alpha-D-muramoyl-L-alanine + D-glutamate + ATP = UDP-N-acetyl-alpha-D-muramoyl-L-alanyl-D-glutamate + ADP + phosphate + H(+) [RHEA:16429]
Member: UDP-N-acetylglucosamine 1-carboxyvinyltransferase (EC 2.5.1.7). Genes: murA (ADL29_09360, A0A0N0H1V3)
  phosphoenolpyruvate + UDP-N-acetyl-alpha-D-glucosamine = UDP-N-acetyl-3-O-(1-carboxyvinyl)-alpha-D-glucosamine + phosphate [RHEA:18681]
Member: UDP-N-acetylmuramate--L-alanine ligase (EC 6.3.2.8). Genes: murC (ADL29_13655, A0A0N0XWH3)
  UDP-N-acetyl-alpha-D-muramate + L-alanine + ATP = UDP-N-acetyl-alpha-D-muramoyl-L-alanine + ADP + phosphate + H(+) [RHEA:23372]
Member: UDP-N-acetylmuramoyl-L-alanyl-D-glutamate--2,6-diaminopimelate ligase (EC 6.3.2.13). Genes: murE (ADL29_22970, A0A0N0GYM6)
  UDP-N-acetyl-alpha-D-muramoyl-L-alanyl-D-glutamate + meso-2,6-diaminopimelate + ATP = UDP-N-acetyl-alpha-D-muramoyl-L-alanyl-gamma-D-glutamyl-meso-2,6-diaminopimelate + ADP + phosphate + H(+) [RHEA:23676]
Member: UDP-N-acetylmuramoyl-tripeptide--D-alanyl-D-alanine ligase (EC 6.3.2.10). Genes: murF (ADL29_22965, A0A0N0GY95)
  D-alanyl-D-alanine + UDP-N-acetyl-alpha-D-muramoyl-L-alanyl-gamma-D-glutamyl-meso-2,6-diaminopimelate + ATP = UDP-N-acetyl-alpha-D-muramoyl-L-alanyl-gamma-D-glutamyl-meso-2,6-diaminopimeloyl-D-alanyl-D-alanine + ADP + phosphate + H(+) [RHEA:28374]
Member: phospho-N-acetylmuramoyl-pentapeptide-transferase (EC 2.7.8.13). Genes: mraY (ADL29_22960, A0A0N0GYQ1)
  UDP-N-acetyl-alpha-D-muramoyl-L-alanyl-gamma-D-glutamyl-meso-2,6-diaminopimeloyl-D-alanyl-D-alanine + di-trans,octa-cis-undecaprenyl phosphate = di-trans,octa-cis-undecaprenyl diphospho-N-acetyl-alpha-D-muramoyl-L-alanyl-D-glutamyl-meso-2,6-diaminopimeloyl-D-alanyl-D-alanine + UMP [RHEA:28386]
Member: undecaprenyldiphospho-muramoylpentapeptide beta-N-acetylglucosaminyltransferase (EC 2.4.1.227). Genes: murG (ADL29_02275, A0A0N0H4C7), murG (ADL29_22945, A0A0N0XVM5)
  di-trans,octa-cis-undecaprenyl diphospho-N-acetyl-alpha-D-muramoyl-L-alanyl-D-glutamyl-meso-2,6-diaminopimeloyl-D-alanyl-D-alanine + UDP-N-acetyl-alpha-D-glucosamine = di-trans,octa-cis-undecaprenyl diphospho-[N-acetyl-alpha-D-glucosaminyl-(1->4)]-N-acetyl-alpha-D-muramoyl-L-alanyl-D-glutamyl-meso-2,6-diaminopimeloyl-D-alanyl-D-alanine + UDP + H(+) [RHEA:31227]
Member: lipid II isoglutaminyl synthase (glutamine-hydrolyzing) (EC 6.3.5.13); glutaminase (EC 3.5.1.2). Genes: gatD (ADL29_29750, A0A0N0GWT9)
  beta-D-GlcNAc-(1->4)-Mur2Ac(oyl-L-Ala-gamma-D-Glu-L-Lys-D-Ala-D-Ala)-di-trans,octa-cis-undecaprenyl diphosphate + L-glutamine + ATP + H2O = beta-D-GlcNAc-(1->4)-Mur2Ac(oyl-L-Ala-D-isoglutaminyl-L-Lys-D-Ala-D-Ala)-di-trans,octa-cis-undecaprenyl diphosphate + L-glutamate + ADP + phosphate + H(+) [RHEA:57928]
  L-glutamine + H2O = L-glutamate + NH4(+) [RHEA:15889]
Member: lipid II isoglutaminyl synthase (glutamine-hydrolyzing) (EC 6.3.5.13). Genes: murT (ADL29_29755, A0A0N0GWX7)
  beta-D-GlcNAc-(1->4)-Mur2Ac(oyl-L-Ala-gamma-D-Glu-L-Lys-D-Ala-D-Ala)-di-trans,octa-cis-undecaprenyl diphosphate + L-glutamine + ATP + H2O = beta-D-GlcNAc-(1->4)-Mur2Ac(oyl-L-Ala-D-isoglutaminyl-L-Lys-D-Ala-D-Ala)-di-trans,octa-cis-undecaprenyl diphosphate + L-glutamate + ADP + phosphate + H(+) [RHEA:57928]
  beta-D-GlcNAc-(1->4)-Mur2Ac(oyl-L-Ala-gamma-D-O-P-Glu-L-Lys-D-Ala-D-Ala)-di-trans,octa-cis-undecaprenyl diphosphate + NH4(+) = beta-D-GlcNAc-(1->4)-Mur2Ac(oyl-L-Ala-D-isoglutaminyl-L-Lys-D-Ala-D-Ala)-di-trans,octa-cis-undecaprenyl diphosphate + phosphate + H(+) [RHEA:57932]
  beta-D-GlcNAc-(1->4)-Mur2Ac(oyl-L-Ala-gamma-D-Glu-L-Lys-D-Ala-D-Ala)-di-trans,octa-cis-undecaprenyl diphosphate + ATP = beta-D-GlcNAc-(1->4)-Mur2Ac(oyl-L-Ala-gamma-D-O-P-Glu-L-Lys-D-Ala-D-Ala)-di-trans,octa-cis-undecaprenyl diphosphate + ADP [RHEA:59488]
Other members. Genes: ADL29_35435 (A0A0N0GVJ8), ADL29_34280 (A0A0N0GW47), ADL29_30465 (A0A0N0GX19), ADL29_20810 (A0A0N0GYZ0), ADL29_13240 (A0A0N0H144), ADL29_08300 (A0A0N0H2K7), ADL29_02430 (A0A0N0H4W7), ADL29_36510 (A0A0N0XQZ2), ADL29_23275 (A0A0N0XVN3), ADL29_02435 (A0A0N0Y219), ADL29_00075 (A0A0N1JZE6)
